Tricarboxylic acid cycle in Archaeoglobus profundus DSM 5631

Class: Carbohydrate metabolism. Proteins placed by automatic annotation (unreviewed entries).

Sub-pathway: isocitrate from oxaloacetate
Step 1 of 2: citrate synthase (unknown stereospecificity) (EC 2.3.3.16); citrate (Si)-synthase (EC 2.3.3.1). Genes: Arcpr_1122 (D2RDI6)
  oxaloacetate + acetyl-CoA + H2O = citrate + CoA + H(+) [RHEA:16845]
